Purine nucleoside salvage in Amycolatopsis antarctica

Class: Purine metabolism. Proteins placed by automatic annotation (unreviewed entries).

Member: purine-nucleoside phosphorylase (EC 2.4.2.1). Genes: CFN78_02360 (A0A263D9X2)
  a purine 2'-deoxy-D-ribonucleoside + phosphate = a purine nucleobase + 2-deoxy-alpha-D-ribose 1-phosphate [RHEA:36431]
